A KEGG organism pathway
Organism: Oxalobacter formigenes (Prokaryotes > Bacteria > Betaproteobacteria > Oxalobacter)
Projected from a reference pathway through KEGG orthologs, so not all of it need apply to this organism.

[Reactions]
- UDP-alpha-D-galactose <=> UDP-glucose. UDP-glucose <=> UDP-alpha-D-galactose (R00291, EC 5.1.3.2). Catalysed by UDP-glucose 4-epimerase: galE_2 (BRW83_1053).
- D-Tagatose 6-phosphate <=> D-Tagatose 1,6-bisphosphate. D-Tagatose 6-phosphate + ATP <=> D-Tagatose 1,6-bisphosphate + ADP (R03236, EC 2.7.1.11). Catalysed by ATP-dependent phosphofructokinase / diphosphate-dependent phosphofructokinase: pfp (BRW83_2288).
- alpha-D-Glucose <=> alpha-D-Glucose 6-phosphate. ATP + alpha-D-Glucose <=> ADP + alpha-D-Glucose 6-phosphate (R01786, EC 2.7.1.2). Catalysed by glucokinase: glk (BRW83_2043).
- D-Glucose 1-phosphate <=> UDP-glucose. UTP + D-Glucose 1-phosphate <=> Diphosphate + UDP-glucose (R00289, EC 2.7.7.9). Catalysed by UTP--glucose-1-phosphate uridylyltransferase: gtaB_1 (BRW83_0890), gtaB_2 (BRW83_2073).
- D-Glucose 1-phosphate <=> alpha-D-Glucose 6-phosphate (R00959, EC 5.4.2.2). Catalysed by phosphoglucomutase: pgm (BRW83_0683).

This pathway is Galactose metabolism - Oxalobacter formigenes.
KEGG pathway ofo00052
Class: Metabolism > Carbohydrate metabolism
